L-methionine biosynthesis via de novo pathway in Acrocarpospora macrocephala

Class: Amino-acid biosynthesis. Proteins placed by automatic annotation (unreviewed entries).

Sub-pathway: L-homoserine from L-aspartate
Step 1 of 3: aspartate kinase (EC 2.7.2.4). Genes: Amac_014070 (A0A5M3WI51)
  L-aspartate + ATP = 4-phospho-L-aspartate + ADP [RHEA:23776]
Step 2 of 3: aspartate-semialdehyde dehydrogenase (EC 1.2.1.11). Genes: asd (Amac_014060, A0A5M3WKR1)
  L-aspartate 4-semialdehyde + phosphate + NADP(+) = 4-phospho-L-aspartate + NADPH + H(+) [RHEA:24284]
Step 3 of 3: homoserine dehydrogenase (EC 1.1.1.3). Genes: Amac_035980 (A0A5M3WPG1)
  L-homoserine + NAD(+) = L-aspartate 4-semialdehyde + NADH + H(+) [RHEA:15757]
  L-homoserine + NADP(+) = L-aspartate 4-semialdehyde + NADPH + H(+) [RHEA:15761]

Sub-pathway: L-methionine from L-homocysteine (MetE route)
Step 1 of 1: 5-methyltetrahydropteroyltriglutamate--homocysteine S-methyltransferase (EC 2.1.1.14). Genes: metE_2 (Amac_019360, A0A5M3WJ12)
  5-methyltetrahydropteroyltri-L-glutamate + L-homocysteine = tetrahydropteroyltri-L-glutamate + L-methionine [RHEA:21196]

Sub-pathway: L-methionine from L-homocysteine (MetH route)
Step 1 of 1: methionine synthase (EC 2.1.1.13). Genes: Amac_085610 (A0A5M3X1D5), metH (Amac_105700, A0A5M3X8E8)
  (6S)-5-methyl-5,6,7,8-tetrahydrofolate + L-homocysteine = (6S)-5,6,7,8-tetrahydrofolate + L-methionine [RHEA:11172]

Sub-pathway: O-acetyl-L-homoserine from L-homoserine
Step 1 of 1: homoserine O-acetyltransferase (EC 2.3.1.31). Genes: metX (Amac_053440, A0A5M3WQV9)
  L-homoserine + acetyl-CoA = O-acetyl-L-homoserine + CoA [RHEA:13701]
